Hexose metabolism in Maribacter aurantiacus

Class: Carbohydrate metabolism. Proteins placed by automatic annotation (unreviewed entries).

Member: aldose 1-epimerase (EC 5.1.3.3). Genes: FEK29_05835 (A0A5R8M826)
  alpha-D-glucose = beta-D-glucose [RHEA:10264]
Other members. Genes: FEK29_06510 (A0A5R8M8F0)
